# Chromatin organisation > post-translational histone modification > PRC1 bifunctional histone ubiquitination and methylation reader complex > core components

Organism: Petunia axillaris
Source: MapMan bin assignment (PLAZA 5.0)

Chromatin organisation > post-translational histone modification > PRC1 bifunctional histone ubiquitination and methylation reader complex > core components > modification writer component BMI1 (7):
Peaxi162Scf01311g00021, Peaxi162Scf01099g00031, Peaxi162Scf00813g00014, Peaxi162Scf01311g00022, Peaxi162Scf01311g00123, Peaxi162Scf00572g00612, Peaxi162Scf01311g00124

Chromatin organisation > post-translational histone modification > PRC1 bifunctional histone ubiquitination and methylation reader complex > core components > modification writer component RING1 (2):
Peaxi162Scf00981g00420, Peaxi162Scf01100g00012

Chromatin organisation > post-translational histone modification > PRC1 bifunctional histone ubiquitination and methylation reader complex > core components > regulatory component EMF1 (2):
Peaxi162Scf00657g00058 Peaxi162Scf00276g00210

Chromatin organisation > post-translational histone modification > PRC1 bifunctional histone ubiquitination and methylation reader complex > core components > modification reader component LHP1 (2):
Peaxi162Scf00245g00417, Peaxi162Scf00907g00023

Chromatin organisation > post-translational histone modification > PRC1 bifunctional histone ubiquitination and methylation reader complex > core components > LHP1-regulatory component ELP1 (3):
Peaxi162Scf00417g01333, Peaxi162Scf00417g01311, Peaxi162Scf00017g03258

Identifier: 12.3.6.1
Parent bin: Chromatin organisation > post-translational histone modification > PRC1 bifunctional histone ubiquitination and methylation reader complex
Child terms with annotated genes: Chromatin organisation > post-translational histone modification > PRC1 bifunctional histone ubiquitination and methylation reader complex > core components > modification writer component BMI1 (7); Chromatin organisation > post-translational histone modification > PRC1 bifunctional histone ubiquitination and methylation reader complex > core components > modification writer component RING1 (2); Chromatin organisation > post-translational histone modification > PRC1 bifunctional histone ubiquitination and methylation reader complex > core components > regulatory component EMF1 (2); Chromatin organisation > post-translational histone modification > PRC1 bifunctional histone ubiquitination and methylation reader complex > core components > modification reader component LHP1 (2); Chromatin organisation > post-translational histone modification > PRC1 bifunctional histone ubiquitination and methylation reader complex > core components > LHP1-regulatory component ELP1 (3)
